Clusters of the STRING functional association network
Organism: Trifolium pratense
Each line gives the genes, then the name.

L195_g059054, L195_g031897, L195_g032966, L195_g038076, L195_g042194, L195_g017311, L195_g018356, L195_g018975, L195_g019208, L195_g020513, L195_g022167, L195_g025469, L195_g025656, L195_g007264, L195_g009996, L195_g013244 -> Mixed, incl. Abaxial cell fate specification, and Floral whorl morphogenesis
L195_g059054, L195_g032966, L195_g017311, L195_g018356, L195_g018975, L195_g019208, L195_g022167, L195_g025656, L195_g007264, L195_g009996 -> Mixed, incl. Abaxial cell fate specification, and Proximal/distal pattern formation
L195_g059054, L195_g018356, L195_g022167, L195_g025656, L195_g007264 -> Proximal/distal pattern formation, and KH domain containing protein RIK/BLOM7
L195_g031897, L195_g038076, L195_g020513, L195_g025469, L195_g013244 -> Floral whorl morphogenesis, and YABBY protein
L195_g033810, L195_g020226, L195_g004662, L195_g005078, L195_g007743, L195_g014837 -> Mixed, incl. Internode patterning, and Xylanase inhibitor C-terminal
L195_g048831, L195_g043692, L195_g028150, L195_g035190, L195_g009603 -> PDDEXK-like family of unknown function, and EamA domain
L195_g047943, L195_g048000, L195_g048029, L195_g058418, L195_g050214, L195_g058543, L195_g050964, L195_g060553, L195_g060898, L195_g054888, L195_g055116, L195_g055186, L195_g055602, L195_g056198, L195_g056186, L195_g056310, L195_g056798, L195_g056983, L195_g057732, L195_g057805, L195_g057904, L195_g027127, L195_g028743, L195_g029592, L195_g029666, L195_g030614, L195_g030717, L195_g030911, L195_g031387, L195_g032574, L195_g033321, L195_g034454, L195_g034508, L195_g035337, L195_g036234, L195_g036390, L195_g036892, L195_g037391, L195_g039248, L195_g039394, L195_g039441, L195_g039495, L195_g040770, L195_g041799, L195_g041877, L195_g042561, L195_g042594, L195_g043242, L195_g043365, L195_g044958, L195_g045252, L195_g045268, L195_g046335, L195_g047192, L195_g047428, L195_g016856, L195_g020994, L195_g023535, L195_g023599, L195_g014518 -> Transposon, En/Spm-like, and Gag-polypeptide of LTR copia-type
L195_g047943, L195_g048000, L195_g048029, L195_g058418, L195_g050214, L195_g058543, L195_g050964, L195_g060553, L195_g060898, L195_g054888, L195_g055602, L195_g056198, L195_g056186, L195_g056310, L195_g056798, L195_g056983, L195_g057732, L195_g057805, L195_g057904, L195_g027127, L195_g028743, L195_g029592, L195_g029666, L195_g030614, L195_g030717, L195_g030911, L195_g031387, L195_g032574, L195_g034454, L195_g034508, L195_g036390, L195_g036892, L195_g037391, L195_g039394, L195_g040770, L195_g041799, L195_g041877, L195_g042561, L195_g043242, L195_g044958, L195_g045252, L195_g045268, L195_g046335, L195_g047192, L195_g047428, L195_g016856, L195_g023535, L195_g023599, L195_g014518 -> Mixed, incl. Transposon, En/Spm-like, and Retrotransposon Copia-like, N-terminal
L195_g047943, L195_g048000, L195_g048029, L195_g058418, L195_g050214, L195_g058543, L195_g060553, L195_g060898, L195_g054888, L195_g055602, L195_g056310, L195_g056798, L195_g056983, L195_g057732, L195_g057805, L195_g057904, L195_g027127, L195_g028743, L195_g029592, L195_g029666, L195_g030614, L195_g030717, L195_g030911, L195_g031387, L195_g034454, L195_g036390, L195_g036892, L195_g037391, L195_g039394, L195_g040770, L195_g041799, L195_g041877, L195_g042561, L195_g043242, L195_g044958, L195_g045252, L195_g045268, L195_g046335, L195_g047428, L195_g016856, L195_g023535, L195_g023599, L195_g014518 -> Mixed, incl. Transposon, En/Spm-like, and histidyl-tRNA aminoacylation
L195_g047943, L195_g048000, L195_g048029, L195_g058418, L195_g050214, L195_g060553, L195_g060898, L195_g054888, L195_g055602, L195_g056310, L195_g056798, L195_g056983, L195_g057732, L195_g057805, L195_g057904, L195_g027127, L195_g028743, L195_g029592, L195_g029666, L195_g030614, L195_g030717, L195_g034454, L195_g036390, L195_g036892, L195_g037391, L195_g040770, L195_g041799, L195_g041877, L195_g042561, L195_g043242, L195_g044958, L195_g045252, L195_g045268, L195_g046335, L195_g047428, L195_g023535, L195_g023599, L195_g014518 -> Transposon, En/Spm-like, and Gag-polypeptide of LTR copia-type
L195_g047943, L195_g048000, L195_g048029, L195_g060553, L195_g060898, L195_g054888, L195_g055602, L195_g056310, L195_g056798, L195_g056983, L195_g057732, L195_g057805, L195_g057904, L195_g027127, L195_g028743, L195_g030614, L195_g030717, L195_g034454, L195_g036390, L195_g036892, L195_g037391, L195_g040770, L195_g041799, L195_g041877, L195_g042561, L195_g043242, L195_g044958, L195_g045252, L195_g045268, L195_g046335, L195_g047428, L195_g023599, L195_g014518 -> Mixed, incl. Transposon, En/Spm-like, and Aspartic peptidase, DDI1-type
L195_g047943, L195_g048000, L195_g060553, L195_g060898, L195_g055602, L195_g056310, L195_g056798, L195_g056983, L195_g057732, L195_g057805, L195_g057904, L195_g027127, L195_g028743, L195_g030614, L195_g036390, L195_g036892, L195_g040770, L195_g041799, L195_g042561, L195_g043242, L195_g045252, L195_g045268, L195_g046335, L195_g047428, L195_g014518 -> Mixed, incl. Transposon, En/Spm-like, and Aspartic peptidase, DDI1-type
L195_g047943, L195_g060553, L195_g055602, L195_g056798, L195_g056983, L195_g057732, L195_g057805, L195_g057904, L195_g027127, L195_g028743, L195_g030614, L195_g036390, L195_g040770, L195_g042561, L195_g043242, L195_g045268, L195_g046335, L195_g047428, L195_g014518 -> Mixed, incl. Transposon, En/Spm-like, and Aspartic peptidase, DDI1-type
L195_g047943, L195_g056798, L195_g056983, L195_g057732, L195_g057805, L195_g036390, L195_g040770, L195_g042561, L195_g043242, L195_g045268, L195_g047428, L195_g014518 -> Mixed, incl. Transposon, En/Spm-like, and Aspartic peptidase, DDI1-type
L195_g057732, L195_g036390, L195_g042561, L195_g043242, L195_g047428 -> Aspartic peptidase, DDI1-type, and Transposon, En/Spm-like
L195_g047943, L195_g056983, L195_g057805, L195_g040770, L195_g045268 -> Mixed, incl. Domain of unknown function DUF4218, and Transposon, En/Spm-like
L195_g060553, L195_g057904, L195_g028743, L195_g030614, L195_g046335 -> Transposon, En/Spm-like, and Retrotransposon Copia-like, N-terminal
L195_g048029, L195_g054888, L195_g030717, L195_g034454, L195_g037391, L195_g041877, L195_g044958, L195_g023599 -> Mixed, incl. Transposon, En/Spm-like, and Domain of unknown function DUF4216
L195_g058418, L195_g050214, L195_g029592, L195_g029666, L195_g023535 -> Mixed, incl. Domain of unknown function (DUF4219), and Transposase-associated domain
L195_g055116, L195_g055186, L195_g035337, L195_g036234, L195_g039248, L195_g039441, L195_g039495, L195_g020994 -> Mixed, incl. Transposon, En/Spm-like, and U2-type post-mRNA release spliceosomal complex
L195_g048123, L195_g051305, L195_g055181, L195_g026487, L195_g010524 -> LDOC1-related, and Retrotransposon Copia-like, N-terminal
L195_g049751, L195_g059232, L195_g051954, L195_g052195, L195_g027289, L195_g036241, L195_g040451, L195_g040814, L195_g045565, L195_g016279, L195_g021264, L195_g021348, L195_g010784, L195_g012139 -> Retrotransposon Copia-like, N-terminal, and Gag-polypeptide of LTR copia-type
L195_g051954, L195_g052195, L195_g036241, L195_g040451, L195_g016279, L195_g021264, L195_g021348, L195_g010784 -> Retrotransposon Copia-like, N-terminal, and Retrotransposon gag protein
L195_g022735, L195_g034770, L195_g036446, L195_g045908, L195_g016401, L195_g024320, L195_g024891, L195_g025638, L195_g001483, L195_g003635, L195_g004715, L195_g011010 -> Topless family, and Response to strigolactone
L195_g048229, L195_g049047, L195_g060134, L195_g053449, L195_g061961, L195_g054073, L195_g054159, L195_g053942, L195_g057548, L195_g027857, L195_g029587, L195_g029911, L195_g032764, L195_g040612, L195_g044532, L195_g018665, L195_g018904, L195_g003228 -> Mostly uncharacterized, incl. Focadhesin/RST, DUF3730, and Domain of unknown function DUF4219
L195_g053449, L195_g061961, L195_g054073, L195_g053942, L195_g057548, L195_g027857, L195_g029587, L195_g040612, L195_g044532, L195_g018665, L195_g018904 -> Mostly uncharacterized, incl. Focadhesin/RST, DUF3730, and Domain of unknown function DUF4219
L195_g053449, L195_g053942, L195_g057548, L195_g027857, L195_g018904 -> Retrotransposon Copia-like, N-terminal, and Gag-polypeptide of LTR copia-type
L195_g022735, L195_g036446, L195_g003635, L195_g004715, L195_g011010 -> Topless family, and Response to strigolactone
L195_g049047, L195_g060134, L195_g054159, L195_g029911, L195_g032764 -> Mixed, incl. Retrotransposon Copia-like, N-terminal
L195_g049003, L195_g050532, L195_g051485, L195_g051982, L195_g052892, L195_g053541, L195_g054763, L195_g056859, L195_g029956, L195_g033831, L195_g034354, L195_g035863, L195_g039513, L195_g042039, L195_g042983, L195_g043077, L195_g045503, L195_g046906, L195_g023423, L195_g004761, L195_g004967, L195_g010254, L195_g013488, L195_g013550 -> Taurine and hypotaurine metabolism, and Zinc finger, CCHC-type superfamily
L195_g049003, L195_g051485, L195_g051982, L195_g052892, L195_g054763, L195_g056859, L195_g029956, L195_g033831, L195_g034354, L195_g035863, L195_g042039, L195_g042983, L195_g046906, L195_g004967, L195_g010254 -> Zinc finger, CCHC-type, and Retrotransposon Copia-like, N-terminal
L195_g051485, L195_g051982, L195_g054763, L195_g056859, L195_g029956, L195_g033831, L195_g034354, L195_g042983, L195_g046906, L195_g010254 -> Mixed, incl. Taurine and hypotaurine metabolism, and Retrotransposon Copia-like, N-terminal
L195_g051485, L195_g054763, L195_g056859, L195_g029956, L195_g033831 -> Taurine and hypotaurine metabolism, and Zinc finger, CCHC-type superfamily
L195_g049003, L195_g052892, L195_g035863, L195_g042039, L195_g004967 -> Zinc finger, CCHC-type
L195_g050532, L195_g053541, L195_g039513, L195_g045503, L195_g013488, L195_g013550 -> Taurine and hypotaurine metabolism, and Zinc finger, CCHC-type
L195_g060182, L195_g028221, L195_g028843, L195_g030505, L195_g038812, L195_g040639, L195_g015519, L195_g016341, L195_g018752, L195_g021514, L195_g000452, L195_g002946, L195_g012176 -> Mixed, incl. PMR5 N terminal Domain, and Retrotransposon Copia-like, N-terminal
L195_g030505, L195_g015519, L195_g021514, L195_g002946, L195_g012176 -> Mixed, incl. PMR5 N terminal Domain, and Zinc finger, PMZ-type
L195_g060182, L195_g028221, L195_g028843, L195_g038812, L195_g040639, L195_g000452 -> Retrotransposon Copia-like, N-terminal, and Zinc finger, CCHC-type
L195_g048181, L195_g048857, L195_g049663, L195_g049832, L195_g050541, L195_g059230, L195_g053372, L195_g053414, L195_g053944, L195_g054133, L195_g055159, L195_g055424, L195_g027723, L195_g028261, L195_g029331, L195_g034067, L195_g035380, L195_g035429, L195_g035773, L195_g035853, L195_g038157, L195_g039022, L195_g040361, L195_g042420, L195_g042813, L195_g043821, L195_g047694, L195_g016378, L195_g018431, L195_g019307, L195_g020228, L195_g021992, L195_g022378, L195_g023431 -> Gag-polypeptide of LTR copia-type, and Mitochondrial termination factor repeats
L195_g048181, L195_g048857, L195_g049663, L195_g050541, L195_g059230, L195_g053414, L195_g055159, L195_g029331, L195_g035429, L195_g035773, L195_g035853, L195_g038157, L195_g039022, L195_g040361, L195_g042813, L195_g047694, L195_g016378, L195_g020228 -> Mitochondrial termination factor repeats, and Gag-polypeptide of LTR copia-type
